XMP biosynthesis via de novo pathway in Legionella pneumophila subsp. pneumophila str. Philadelphia 1

Class: Purine metabolism. Proteins placed by automatic annotation (unreviewed entries).

Sub-pathway: XMP from IMP
Step 1 of 1: IMP dehydrogenase (EC 1.1.1.205). Genes: guaB (lpg1723, Q5ZUR9)
  IMP + NAD(+) + H2O = XMP + NADH + H(+) [RHEA:11708]
